Carbohydrate-active enzymes of one genome, by CAZy family (locus or protein name [GenBank protein]).
Glycoside Hydrolases (GH) in 55 proteins; GlycosylTransferases (GT) in 43 proteins; Carbohydrate Esterases (CE) in 4 proteins; Carbohydrate-Binding Modules (CBM) in 14 proteins

GH1
  MIO91_16645 [UML65403.1]
GH2
  MIO91_06265 [UML66558.1]
  MIO91_09250 [UML64015.1]
  MIO91_09315 [UML64028.1]
GH3
  MIO91_12855 [UML64693.1]
  MIO91_13120 [UML64745.1]
  MIO91_04760 [UML66281.1]
GH5
  MIO91_02780 [UML65929.1]
GH8
  MIO91_04740 [UML66277.1]
GH13
  MIO91_04040 [UML66150.1]
  MIO91_16605 [UML65395.1]
  MIO91_08610 (fragment) [UML63895.1]
  MIO91_02465 [UML65867.1]
  MIO91_04620 [UML66254.1]
  MIO91_04045 [UML66151.1]
  MIO91_02245 (GtfA) [UML65825.1]
GH16
  MIO91_12845 (fragment) [UML64691.1]
GH18
  MIO91_00145 [UML65444.1]
GH24
  MIO91_12555 [UML64636.1]
GH25
  MIO91_15000 [UML65104.1]
  MIO91_12045 [UML64544.1]
  MIO91_05925 [UML66495.1]
GH25+CBM50
  MIO91_09530 [UML64068.1]
GH31
  MIO91_11845 [UML64506.1]
  MIO91_02290 [UML65834.1]
  MIO91_02285 [UML65833.1]
GH32
  MIO91_01285 [UML65656.1]
  MIO91_05450 (fragment) [UML66406.1]
  MIO91_01180 [UML65637.1]
GH36
  MIO91_02240 [UML65824.1]
  MIO91_15350 [UML65168.1]
GH42
  MIO91_11235 [UML64384.1]
  MIO91_05960 [UML66501.1]
GH43+CBM91
  MIO91_04750 [UML66279.1]
  MIO91_11790 [UML64495.1]
GH51
  MIO91_11240 [UML64385.1]
GH53
  MIO91_06270 [UML66559.1]
  MIO91_04580 [UML66246.1]
GH73
  MIO91_10595 [UML67021.1]
GH77
  MIO91_08410 (MalQ) [UML66954.1]
GH94
  MIO91_12840 [UML64690.1]
  MIO91_04885 [UML66304.1]
  MIO91_12835 [UML64689.1]
GH112
  MIO91_00635 (GnpA) [UML65536.1]
GH133
  MIO91_03095 [UML65985.1]
GH172
  MIO91_01305 [UML66963.1]
  MIO91_15870 [UML65260.1]
GH190
  MIO91_05695 (fragment) [UML66449.1]
GT1
  MIO91_12145 (fragment) [UML64561.1]
  MIO91_12140 (fragment) [UML64560.1]
GT2
  MIO91_12670 [UML64658.1]
  MIO91_13365 [UML64793.1]
  MIO91_13985 [UML64915.1]
  MIO91_12665 [UML64657.1]
  MIO91_11950 [UML64527.1]
  MIO91_12175 [UML64567.1]
  MIO91_12625 [UML64649.1]
  MIO91_12660 [UML64656.1]
  MIO91_04690 [UML66267.1]
  MIO91_12000 [UML67024.1]
  MIO91_12580 [UML64641.1]
GT2+GT8
  MIO91_11525 [UML64442.1]
GT2+GTnc
  MIO91_12600 [UML64645.1]
GT4
  MIO91_11995 [UML64535.1]
  MIO91_11515 [UML64440.1]
  MIO91_12135 [UML64559.1]
  MIO91_11465 (GtfA) [UML64430.1]
  MIO91_12630 [UML64650.1]
  MIO91_12130 [UML64558.1]
GT5
  MIO91_09960 (GlgA) [UML64149.1]
  MIO91_08980 (GlgA) [UML63964.1]
GT8
  MIO91_11460 (GtfB) [UML64429.1]
  MIO91_11520 [UML64441.1]
GT28
  MIO91_00255 [UML65465.1]
  MIO91_09195 [UML64005.1]
GT35
  MIO91_04805 [UML66982.1]
  MIO91_11105 (GlgP) [UML64358.1]
GT51
  MIO91_03200 [UML66006.1]
GT111
  MIO91_12010 [UML64537.1]
  MIO91_12015 [UML64538.1]
GT113
  MIO91_11505 [UML64438.1]
  MIO91_11510 [UML64439.1]
GT119
  MIO91_10320 (FtsW) [UML64215.1]
  MIO91_07920 [UML66859.1]
  MIO91_07550 [UML66788.1]
GT125
  MIO91_12025 [UML64540.1]
  MIO91_12005 [UML64536.1]
GTnc
  MIO91_14745 (PseG) [UML65057.1]
  MIO91_03235 [UML66012.1]
CE4
  MIO91_10955 [UML64329.1]
  MIO91_08085 [UML66890.1]
  MIO91_11880 [UML64513.1]
CE9
  MIO91_13330 (NagA) [UML64786.1]
CBM2+CBM2
  MIO91_01230 [UML65647.1]
CBM34+GH13
  MIO91_14980 [UML65100.1]
  MIO91_05410 [UML66400.1]
CBM48+GH13
  MIO91_08420 (PulA) [UML63857.1]
  MIO91_13500 (GlgX) [UML64819.1]
  MIO91_08315 [UML66935.1]
  MIO91_00130 (GlgB) [UML65441.1]
CBM50
  MIO91_09605 [UML64083.1]
  MIO91_02485 [UML65871.1]
CBM82+CBM83+GH13
  MIO91_04930 [UML66313.1]

Name of this entry: Agathobacter rectalis VPI 0990.